Organism: Certhia familiaris. Proteins placed by automatic annotation (unreviewed entries).

Sub-pathway: (R)-noradrenaline from dopamine
Step 1 of 1: dopamine beta-monooxygenase (EC 1.14.17.1). Genes: Dbh (CERFAM_R06636, A0A851SA57)
  dopamine + 2 L-ascorbate + O2 = (R)-noradrenaline + 2 monodehydro-L-ascorbate radical + H2O [RHEA:19117]

Pathway: (R)-noradrenaline biosynthesis (catecholamine biosynthesis) in Certhia familiaris.
